UMP biosynthesis via de novo pathway in Acetivibrio straminisolvens JCM 21531

Class: Pyrimidine metabolism. Proteins placed by automatic annotation (unreviewed entries).

Sub-pathway: (S)-dihydroorotate from bicarbonate
Step 1 of 3: carbamoyl-phosphate synthase (glutamine-hydrolyzing) (EC 6.3.5.5); glutaminase (EC 3.5.1.2). Genes: carA (JCM21531_2122, W4V655), carA (JCM21531_2699, W4V709)
  hydrogencarbonate + L-glutamine + 2 ATP + H2O = carbamoyl phosphate + L-glutamate + 2 ADP + phosphate + 2 H(+) [RHEA:18633]
  L-glutamine + H2O = L-glutamate + NH4(+) [RHEA:15889]
Step 3 of 3: dihydroorotase (EC 3.5.2.3). Genes: pyrC (JCM21531_2697, W4V8N6)
  (S)-dihydroorotate + H2O = N-carbamoyl-L-aspartate + H(+) [RHEA:24296]

Sub-pathway: orotate from (S)-dihydroorotate (NAD(+) route)
Step 1 of 1: dihydroorotate dehydrogenase (NAD(+)) (EC 1.3.1.14). Genes: JCM21531_2707 (W4V8P6)
  (S)-dihydroorotate + NAD(+) = orotate + NADH + H(+) [RHEA:13513]

Sub-pathway: UMP from orotate
Step 2 of 2: orotidine-5'-phosphate decarboxylase (EC 4.1.1.23). Genes: pyrF (JCM21531_2698, W4V8W0)
  orotidine 5'-phosphate + H(+) = UMP + CO2 [RHEA:11596]

Not placed at a step:
Other members. Genes: JCM21531_2706 (W4V7K5)
